MapMan bin: Protein translocation > nucleus > nucleocytoplasmic transport > nuclear pore complex (NPC) > linker subcomplex > scaffold nucleoporin (NUP93)
Species: Fragaria vesca
Database: MapMan bin assignment (PLAZA 5.0)
Identifier: 23.5.1.1.3.1
Parent bin: Protein translocation > nucleus > nucleocytoplasmic transport > nuclear pore complex (NPC) > linker subcomplex

Genes assigned to this bin (2):
- FvH4_6g24390
- FvH4_6g38800
